Fatty Acid Metabolism in Wenyingzhuangia fucanilytica CZ1127
Subsystem of EMBL GEMs Wenyingzhuangia fucanilytica CZ1127, a genome-scale metabolic model of Wenyingzhuangia fucanilytica CZ1127. It holds 3 reactions.
The model file names no subsystems; reactions are grouped by the subsystem or pathway that their identifiers have in BiGG, VMH, KEGG or MetaCyc, so a group may be only a fragment of its pathway.

1. Stearoyl CoA desaturase  n C180CoA   n C181CoA (DESAT18), EC 1.14.19.1
   H+ + NADPH + O2 + Stearoyl-CoA (n-C18:0CoA) -> 2 H2O + NADP+ + Octadecenoyl-CoA (n-C18:1CoA)  (cytosol)

2. FAO11
   ATP + 8 CoA + 6 FAD + 7 H2O + Hexadecenoate (n-C16:1) + 7 NAD+ -> 8 Acetyl-CoA + AMP + 6 FADH2 + 7 H+ + 7 NADH + Diphosphate  (cytosol)

3. Fatty acid oxidation (octadecanoate) (FAO3)
   ATP + 9 CoA + 8 FAD + 8 H2O + 8 NAD+ + Octadecanoate (n-C18:0) -> 9 Acetyl-CoA + AMP + 8 FADH2 + 8 H+ + 8 NADH + Diphosphate  (cytosol)